# Solute transport > carrier-mediated transport > APC superfamily > AAAP family > auxin transporter (AUX/LAX)

Organism: Selaginella moellendorffii
Source: MapMan bin assignment (PLAZA 5.0)

Genes assigned to this bin (20):
- SMO361G0447
- SMO347G0519
- SMO118G0212
- SMO356G0100
- SMO351G0277
- SMO353G0173
- SMO361G0242
- SMO361G0423
- SMO361G0597
- SMO361G0393
- SMO329G0023
- SMO139G0093
- SMO163G0036
- SMO361G0131
- SMO118G0005
- SMO361G0505
- SMO361G0341
- SMO304G0027
- SMO351G0568
- SMO351G0324

Identifier: 24.2.3.4.5
Parent bin: Solute transport > carrier-mediated transport > APC superfamily > AAAP family
